# RNA biosynthesis > transcriptional regulation > MYB  transcription factor superfamily > transcription factor (REVEILLE)

Organism: Solanum lycopersicum
Source: MapMan bin assignment (MapMan store resource 539)

Genes assigned to this bin (6):
- ARS1 (R1-MYB type transcription factor ARS1)
- LOC101253545 (protein REVEILLE 8)
- LOC101255972 (protein REVEILLE 7)
- LOC101259846 (protein REVEILLE 6)
- LOC101261079 (protein REVEILLE 1)
- LOC101261662 (protein LATE ELONGATED HYPOCOTYL)

Identifier: 15.5.2.4
Parent bin: RNA biosynthesis > transcriptional regulation > MYB  transcription factor superfamily
